One subsystem of Path2Models BMID000000141866, a genome-scale metabolic model of Pyrobaculum sp. 1860: 3 reactions and 1 gene.
The model assigns no subsystems; reactions are grouped by the KEGG pathway of their KEGG reaction, so a group may be only a fragment of its pathway. Arrows are two-way because the pipeline did not curate directions.

reaction | equation | compartment | EC | gene rule | PMID
L-Valine:2-oxoglutarate aminotransferase | 3-methyl-2-oxobutanoate + L-glutamate <=> L-valine zwitterion + 2-oxoglutarate | intracellular | 2.6.1.42, 2.6.1.6 | P186_RS06095 | -
L-Isoleucine:2-oxoglutarate aminotransferase | 2-oxoglutarate + L-isoleucine zwitterion <=> (S)-3-methyl-2-oxovalerate + L-glutamate | intracellular | 2.6.1.42, 2.6.1.67 | P186_RS06095 | -
L-Leucine:2-oxoglutarate aminotransferase | 4-methyl-2-oxopentanoate + L-glutamate <=> L-leucine zwitterion + 2-oxoglutarate | intracellular | 2.6.1.42, 2.6.1.6, 2.6.1.67 | P186_RS06095 | -

Subsystem: Glucosinolate biosynthesis